A KEGG organism pathway
Organism: Tachysurus vachellii (Eukaryotes > Animals > Fishes > Siluriformes)
Derived from the reference map by orthology, which does not show that the pathway is active here.

Reaction sequence 1:
1) C22970 => C22971. C22970 + H2O <=> C22971 + Hexadecanoic acid (R13398, EC 3.-.-.-). Catalysed by GPI inositol-deacylase: pgap1 (132849860).
2) C22971 => C22963. C22971 + H2O <=> C22963 + Ethanolamine phosphate (R13399, EC 3.1.-.-). Catalysed by ethanolamine phosphate phosphodiesterase: mppe1 (132840521).
3) C22963 => C22964. C22963 + H2O <=> C22964 + Unsaturated fatty acid (R13394, EC 3.1.1.-). Catalysed by post-GPI attachment to proteins factor 3: pgap3 (132841324).
4) C22964 => C22965. C22964 + Stearoyl-CoA <=> C22965 + CoA (R13396, EC 2.3.1.-). Catalysed by post-GPI attachment to proteins factor 2: pgap2 (132860046).

Reaction sequence 2 (genes listed for only part of it):
1) 1-Phosphatidyl-D-myo-inositol => (GlcNAc)1 (Ino-P)1. UDP-N-acetyl-D-glucosamine + 1-Phosphatidyl-D-myo-inositol <=> UDP + G00143 (R05916, EC 2.4.1.198). Catalysed by phosphatidylinositol N-acetylglucosaminyltransferase subunit A: piga (132849953); phosphatidylinositol N-acetylglucosaminyltransferase subunit H: pigh (132843040); phosphatidylinositol N-acetylglucosaminyltransferase subunit C: pigc (132842356), 132843393; phosphatidylinositol N-acetylglucosaminyltransferase subunit Q: pigq (132860886); phosphatidylinositol N-acetylglucosaminyltransferase subunit P: pigp (132863286); dolichol phosphate-mannose biosynthesis regulatory protein: dpm2 (132840831); phosphatidylinositol N-acetylglucosaminyltransferase subunit Y: 132855814.
2) (GlcNAc)1 (Ino-P)1 => (GlcN)1 (Ino-P)1. G00143 + H2O <=> G00144 + Acetate (R05917, EC 3.5.1.89). Catalysed by N-acetylglucosaminylphosphatidylinositol deacetylase: pigl (132840836).
3) (GlcN)1 (Ino-P)1 => (GlcN)1 (Ino(acyl)-P)1. Reaction R05918. No gene is listed for this step.
4) (GlcN)1 (Ino(acyl)-P)1 => (GlcN)1 (Ino(acyl)-P)1 (Man)1. Dolichyl phosphate D-mannose + G00145 <=> Dolichyl phosphate + G00146 (R05919, EC 2.4.1.-). Catalysed by GPI mannosyltransferase 1 subunit M: pigm (132840433); GPI mannosyltransferase 1 subunit X: pigx (132854233).
5) (GlcN)1 (Ino(acyl)-P)1 (Man)1 <=> (GlcN)1 (Ino(acyl)-P)1 (Man)2. G00146 + Dolichyl phosphate D-mannose <=> G13128 + Dolichyl phosphate (R12350, EC 2.4.1.-). Catalysed by GPI mannosyltransferase 2: pigv (132845720).
6) (GlcN)1 (Ino(acyl)-P)1 (Man)2 <=> (GlcN)1 (Ino(acyl)-P)1 (Man)2 (EtN)1 (P)1. G13128 + Phosphatidylethanolamine <=> G00148 + 1,2-Diacyl-sn-glycerol (R12351, EC 2.7.-.-). Catalysed by GPI ethanolamine phosphate transferase 1: pign (132840301).
7) (GlcN)1 (Ino(acyl)-P)1 (Man)2 (EtN)1 (P)1 => (GlcN)1 (Ino(acyl)-P)1 (Man)3 (EtN)1 (P)1. Dolichyl phosphate D-mannose + G00148 <=> Dolichyl phosphate + G00149 (R05922, EC 2.4.1.-). Catalysed by GPI mannosyltransferase 3: pigb (132851487).
8) (GlcN)1 (Ino(acyl)-P)1 (Man)3 (EtN)1 (P)1 => (GlcN)1 (Ino(acyl)-P)1 (Man)3 (EtN)2 (P)2. Phosphatidylethanolamine + G00149 <=> 1,2-Diacyl-sn-glycerol + G13044 (R08107, EC 2.7.-.-). Catalysed by GPI ethanolamine phosphate transferase 2/3 subunit F: pigf (132863370); GPI ethanolamine phosphate transferase 3 subunit O: pigo (132863365).
9) (GlcN)1 (Ino(acyl)-P)1 (Man)3 (EtN)2 (P)2 => (GlcN)1 (Ino(acyl)-P)1 (Man)3 (EtN)3 (P)3. Phosphatidylethanolamine + G13044 <=> 1,2-Diacyl-sn-glycerol + G13152 (R12702, EC 2.7.-.-). Catalysed by GPI ethanolamine phosphate transferase 2/3 subunit F: pigf; ethanolamine phosphate transferase 2 subunit G: pigg (132855620).

Further reactions:
* (GlcN)1 (Ino(acyl)-P)1 (Man)4 (EtN)1 (P)1 + Phosphatidylethanolamine => (GlcN)1 (Ino(acyl)-P)1 (Man)4 (EtN)2 (P)2. Phosphatidylethanolamine + G00140 <=> 1,2-Diacyl-sn-glycerol + G00141 (R05923, EC 2.7.-.-). Catalysed by GPI ethanolamine phosphate transferase 2/3 subunit F: pigf; GPI ethanolamine phosphate transferase 3 subunit O: pigo.
* (GlcN)1 (Ino(acyl)-P)1 (Man)4 (EtN)2 (P)2 + Phosphatidylethanolamine => (GlcN)1 (Ino(acyl)-P)1 (Man)4 (EtN)3 (P)3. Phosphatidylethanolamine + G00141 <=> 1,2-Diacyl-sn-glycerol + G00151 (R05924, EC 2.7.-.-). Catalysed by GPI ethanolamine phosphate transferase 2/3 subunit F: pigf; ethanolamine phosphate transferase 2 subunit G: pigg.
* C22972 => Hexadecanoic acid + C22966. C22972 + H2O <=> C22966 + Hexadecanoic acid (R12687, EC 3.-.-.-). Catalysed by GPI inositol-deacylase: pgap1.
* C22966 => C22967. C22966 + H2O <=> C22967 + Unsaturated fatty acid (R13395, EC 3.1.1.-). Catalysed by post-GPI attachment to proteins factor 3: pgap3.
* (GlcN)1 (Man)3 (EtN)2 (P)2 (protein)1 (Ino-P)1 => (GalNAc)1 (GlcN)1 (Man)3 (EtN)2 (P)2 (protein)1 (Ino-P)1. UDP-N-acetyl-D-galactosamine + G13046 <=> UDP + G13350 (R13390). Catalysed by post-GPI attachment to proteins factor 4: pgap4 (132838976).
* (GalNAc)1 (GlcN)1 (Man)3 (EtN)2 (P)2 (protein)1 (Ino-P)1 => (Gal)1 (GalNAc)1 (GlcN)1 (Man)3 (EtN)2 (P)2 (protein)1 (Ino-P)1. UDP-D-galactose + G13350 <=> UDP + G13351 (R13391, EC 2.4.1.62). Catalysed by ganglioside galactosyltransferase: b3galt4 (132853902).

Other genes on the map:
* gpaa1 (132848986): GPI-anchor transamidase subunit GAA1 [K05289]
* pigk (132848257): GPI-anchor transamidase subunit K [K05290]
* pigs (132860243): GPI-anchor transamidase subunit S [K05291]
* pigt (132862119): GPI-anchor transamidase subunit T [K05292]
* pigu (132844711): GPI-anchor transamidase subunit U [K05293]

The pathway described above: Glycosylphosphatidylinositol (GPI)-anchor biosynthesis - Tachysurus vachellii
KEGG pathway tvc00563
Class: Metabolism > Glycan biosynthesis and metabolism

Modules complete in this genome:
* GPI-anchor remodeling (M00983)
